# ZNF418
Organism: Homo sapiens
Evidence: text mining, prediction, high-throughput screens or automatic expansion of pathway diagrams; not curated as such by hand
Identifier: Q8TF45
Protein name: Zinc finger protein 418

Text-mined or predicted regulation:
- Transcription factors without a cited paper, each regulates transcription of ZNF418: FOS, MITF [PAZAR, DoRothEA confidence D]